(R)-mevalonate degradation in Croceimicrobium hydrocarbonivorans

Class: Metabolic intermediate metabolism. Proteins placed by automatic annotation (unreviewed entries).

Sub-pathway: (S)-3-hydroxy-3-methylglutaryl-CoA from (R)-mevalonate
Step 1 of 1: hydroxymethylglutaryl-CoA reductase (EC 1.1.1.88). Genes: H4K34_01010 (A0A7H0VFF3)
  (R)-mevalonate + 2 NAD(+) + CoA = (3S)-3-hydroxy-3-methylglutaryl-CoA + 2 NADH + 2 H(+) [RHEA:14833]
